One subsystem of AGORA2 Paenibacillus senegalimassiliensis CCUG 69869, a genome-scale metabolic model of Paenibacillus senegalimassiliensis CCUG 69869, version 2.01: 9 reactions and 10 genes.
Reactions are grouped by the subsystem they have in other AGORA2 strains.

- L-Glutamate 1-semialdehyde <-> 5-Amino-4-oxopentanoate in the cytoplasm. glutamate-1-semialdehyde aminotransferase (EC 5.4.3.8), encoded by BN3279_RS05640 or BN3279_RS05865. MetaNetX MNXR2422.
- 2 5-Amino-4-oxopentanoate -> 2 H2O + H+ + Porphobilinogen in the cytoplasm. Porphobilinogen Synthase (EC 4.2.1.24), encoded by BN3279_RS05635. Rhea 24067; KEGG R00036; MetaNetX MNXR103095.
- H2O + 4 Porphobilinogen -> Hydroxymethylbilane + 4 Ammonium in the cytoplasm. Hydroxymethylbilane Synthase (EC 2.5.1.61, 4.3.1.8), encoded by BN3279_RS05625. Rhea 13188; KEGG R00084; MetaNetX MNXR100658.
- Hydroxymethylbilane -> H2O + Uroporphyrinogen III in the cytoplasm. Uroporphyrinogen-Iii Synthase (EC 4.2.1.75), encoded by BN3279_RS05630 or BN3279_RS07970. KEGG R03165; MetaNetX MNXR105139.
- 4 H+ + Uroporphyrinogen III -> 4 CO2 + Coproporphyrinogen III in the cytoplasm. Uroporphyrinogen Decarboxylase (Uroporphyrinogen Iii) (EC 4.1.1.37), encoded by BN3279_RS22830. KEGG R03197; MetaNetX MNXR105140.
- 3 O2 + 2 Protoporphyrinogen IX -> 6 H2O + 2 Protoporphyrin in the cytoplasm. protoporphyrin hydrolase (EC 1.3.3.4), encoded by BN3279_RS22820. MetaNetX MNXR69777.
- Fe2+ + Protoporphyrin -> 2 H+ + Protoheme in the cytoplasm. Ferrochelatase, Cytosol, encoded by BN3279_RS08195. MetaNetX MNXR70157.
- Farnesyl diphosphate + H2O + Protoheme -> Heme O + Diphosphate in the cytoplasm. Heme O synthase (EC 2.5.1.-), encoded by BN3279_RS04520. MetaNetX MNXR83103.
- UroporphyrinogenI + 4 H+ -> 4 CO2 + Coproporphyrinogen I in the cytoplasm. uroporphyrinogen decarboxylase (uroporphyrinogen I) (EC 4.1.1.37), encoded by BN3279_RS22830. MetaNetX MNXR5289.

Genes: BN3279_RS08195, BN3279_RS05640, BN3279_RS05865, BN3279_RS04520, BN3279_RS05625, BN3279_RS05635, BN3279_RS22820, BN3279_RS05630, BN3279_RS07970, BN3279_RS22830

Subsystem: Heme synthesis